Biotin biosynthesis in Paucibacter KCTC 42545

Genome GCF_001477625.1 (Betaproteobacteria); 7 of 8 orthologous groups present.

- UbiE, Ubiquinone/menaquinone biosynthesis C-methylase UbiE/MenG (COG2226): AT984_RS02080 (WP_231741503.1, 236 aa), AT984_RS02985 (WP_231741506.1, 226 aa), AT984_RS05040 (WP_058719158.1, 257 aa), AT984_RS13675 (WP_058720563.1, 243 aa), AT984_RS16800 (WP_058721087.1, 195 aa)
- CypX, Cytochrome P450 (COG2124; EC 1.14.14.46): AT984_RS21050 (WP_082680240.1, 477 aa)
  a C2-C8-saturated long-chain fatty acyl-[ACP] + 2 reduced [flavodoxin] + 3 O2 = 6-carboxyhexanoyl-[ACP] + a fatty aldehyde + 2 oxidized [flavodoxin] + 3 H2O + 3 H(+)
- BioF, 7-keto-8-aminopelargonate synthetase (COG0156; EC 2.3.1.47): AT984_RS07775 (WP_058719608.1, 401 aa), AT984_RS15680 (WP_058720894.1, 409 aa)
  6-carboxyhexanoyl-[ACP] + L-alanine + H(+) = (8S)-8-amino-7-oxononanoate + holo-[ACP] + CO2
- BioA, Adenosylmethionine-8-amino-7-oxononanoate aminotransferase (COG0161; EC 2.6.1.62): AT984_RS07360 (WP_197418271.1, 468 aa), AT984_RS07380 (WP_058719541.1, 435 aa), AT984_RS15685 (WP_082680075.1, 473 aa)
  (8S)-8-amino-7-oxononanoate + S-adenosyl-L-methionine = S-adenosyl-4-methylsulfanyl-2-oxobutanoate + (7R,8S)-7,8-diammoniononanoate
- BioD, Dethiobiotin synthetase (COG0132; EC 6.3.3.3): AT984_RS15675 (WP_058720893.1, 241 aa)
  (7R,8S)-7,8-diammoniononanoate + CO2 + ATP = (4R,5S)-dethiobiotin + ADP + phosphate + 3 H(+)
- BioB, Biotin synthase (COG0502; EC 2.8.1.6): AT984_RS15670 (WP_082680074.1, 353 aa), AT984_RS20800 (WP_058721740.1, 327 aa)
  (4R,5S)-dethiobiotin + (sulfur carrier)-SH + 2 reduced [2Fe-2S]-[ferredoxin] + 2 S-adenosyl-L-methionine = (sulfur carrier)-H + biotin + 2 5'-deoxyadenosine + 2 L-methionine + 2 oxidized [2Fe-2S]-[ferredoxin]
- BirA2, Biotin-protein ligase (COG0340; EC 6.3.4.15): AT984_RS16440 (WP_058721024.1, 294 aa)
  biotin + L-lysyl-[protein] + ATP = N(6)-biotinyl-L-lysyl-[protein] + AMP + diphosphate + H(+)
Not found in this genome: BioW (COG1424)
